NAD metabolism, sirtuins and aging
Organism: Mus musculus. WikiPathways WP3630.
This pathway was inferred from Homo sapiens pathway WP3630.gpml (WP3630_r138896) with a 92.0% conversion rate.
Classified as: classic metabolic pathway; Sirtuin mediated pathway; ataxia telangiectasia; xeroderma pigmentosum; aging pathway; Cockayne syndrome

A model for DNA damage, inflammation, NAD+, and aging.
Two key events, the activation of PARP by DNA damage and the decreased NAMPT expression associated with inflammation, lead to decreased SIRT1 and SIRT3 activity in the nucleus and mitochondria, respectively. Decreased SIRT1 activity is associated with further PARP activation and increased DNA damage. Decreased SIRT1 also leads to NF-kB activation and decreased FOXO3a activity, two factors that lead to increased inflammation. These contribute to the establishment of two parallel feed-forward self reinforcing loops that further accelerate the aging process. This process is initiated earlier and faster in patients with DNA damage repair defects (such as CS, XPA, and AT). Mitochondrial function is diminished as a result of decreased SIRT3 activity, leading to mitochondrial protein hyperacetylation, whereas decreased SIRT1 is associated with decreased TFAM (necessary for mitochondrial DNA replication and transcription) and decreased PGC-1a (necessary for mitochondrial biogenesis). Possible therapeutic interventions to restore NAD+ levels are illustrated for each of the key enzymes (red arrows). Based on fig 4 from Verdin.

Proteins on this pathway have targeted assays available via the CPTAC Assay Portal.

Steps of the pathway:
- P7C3 -> Nampt
- Nampt -> NAD (dashed line)
- NAD -> Sirt1
- NAD -> Sirt3
- Sirt1 -| Nfkb1
- Sirt1 -> (Foxo1, Foxo3, Tfam, Pparg)
- Sirt1 -> DNA damage (dashed line)
- Sirt1 -| Parp1 (PMID 16628003, 19470756)
- Nfkb1 -> Inflammation (dashed line)
- Inflammation -| Nampt
- DNA damage -> Parp1
- Parp1 -> NAD
- Sirt3 -| (Hif1a, Ros1)
- Sirt3 -> Tfam
- High-fat diet -> Inflammation
- Foxo1 -> Nampt (dashed line)
- Resveratrol -> Sirt1
- Foxo3 -> Nampt (dashed line)
- Nicotinamide riboside => NAD
- Aging -> DNA damage
- Cockayne syndrome -> DNA damage
- Xeroderma pigmentosum is linked to DNA damage
- Ataxia telangiectasia is linked to DNA damage
- PARP inhibitors -| Parp1

Gene products (11): Parp1, Tfam, Nfkb1, Nampt, Foxo1, Hif1a, Sirt1, Ros1, Foxo3, Pparg, Sirt3

Small molecules: Nicotinamide riboside, NAD, Resveratrol, PARP inhibitors

Diagram labels: Legend
Notes on components:
- PARP inhibitors: Identifier of Olaparib (known approved PARP inhibitor)
References:
- Verdin E (2015) NAD⁺ in aging, metabolism, and neurodegeneration. Science. PMID 26785480
- Kolthur-Seetharam U et al. (2006) Control of AIF-mediated cell death by the functional interplay of SIRT1 and PARP-1 in response to DNA damage. Cell Cycle. PMID 16628003
- Rajamohan SB et al. (2009) SIRT1 promotes cell survival under stress by deacetylation-dependent deactivation of poly(ADP-ribose) polymerase 1. Mol Cell Biol. PMID 19470756